Clusters of the STRING functional association network
Organism: Streptomyces tsukubensis
Each line gives the genes, then the name.

OON82759.1, OON82842.1, OON81291.1, OON81475.1, OON72081.1 -> Mixed, incl. HTH domain, and Glyoxalase/fosfomycin resistance/dioxygenase domain
OON82550.1, OON82556.1, OON82981.1, OON82600.1, OON82988.1, OON82778.1, OON82814.1, OON82815.1, OON82828.1, OON82960.1, OON81680.1, OON81232.1, OON81233.1, OON81234.1, OON81400.1, B1H18_09040, OON81445.1, OON80991.1, B1H18_11805, OON80626.1, OON80024.1, OON80042.1, OON80081.1, OON80082.1, OON80136.1, OON79205.1, OON79206.1, OON79303.1, OON79207.1, OON78779.1, OON78834.1, OON78908.1, OON78909.1, OON78836.1, OON78016.1, OON76633.1, OON76009.1, OON75649.1, B1H18_24660, OON74350.1, OON73828.1, OON72216.1, OON72134.1, OON72068.1, OON72069.1, OON72079.1, OON71879.1, OON71880.1, OON71899.1, OON71881.1 -> Mixed, incl. DNA-binding HTH domain, TetR-type, and Phosphoesterase
OON82550.1, OON82981.1, OON82600.1, OON82988.1, OON82778.1, OON82814.1, OON82815.1, OON82828.1, OON81680.1, OON81400.1, B1H18_09040, OON81445.1, OON80991.1, B1H18_11805, OON80626.1, OON80024.1, OON80042.1, OON80081.1, OON80082.1, OON80136.1, OON78779.1, OON78834.1, OON78908.1, OON78909.1, OON78836.1, OON78016.1, OON76633.1, OON76009.1, OON75649.1, B1H18_24660, OON74350.1, OON73828.1, OON72216.1, OON72134.1, OON72068.1, OON72069.1, OON72079.1 -> DNA-binding HTH domain, TetR-type, and Chlorophyllase enzyme
OON82550.1, OON82988.1, OON82778.1, OON82814.1, OON82815.1, OON82828.1, OON81680.1, OON81400.1, B1H18_09040, OON81445.1, OON80991.1, B1H18_11805, OON80626.1, OON80024.1, OON80042.1, OON80081.1, OON80082.1, OON80136.1, OON78779.1, OON78834.1, OON78016.1, OON76633.1, OON76009.1, OON75649.1, B1H18_24660, OON74350.1, OON73828.1, OON72216.1, OON72134.1, OON72068.1, OON72069.1, OON72079.1 -> DNA-binding HTH domain, TetR-type, and Chlorophyllase enzyme
OON82550.1, OON82988.1, OON82778.1, OON81680.1, OON81400.1, OON80024.1, OON80042.1, OON80136.1, OON78779.1, OON76633.1, OON75649.1, B1H18_24660, OON74350.1, OON73828.1, OON72216.1, OON72079.1 -> Chlorophyllase enzyme, and Tetracyclin repressor-like, C-terminal domain superfamily
OON82550.1, OON82778.1, OON81680.1, OON80024.1, OON80136.1, OON78779.1, OON75649.1, B1H18_24660, OON72216.1, OON72079.1 -> Tetracyclin repressor-like, C-terminal domain superfamily
OON81680.1, OON80136.1, OON75649.1, OON72216.1, OON72079.1 -> Tetracyclin repressor-like, C-terminal domain superfamily
OON81719.1, OON77700.1, OON77701.1, lipB, lipA, prs, OON74352.1, B1H18_27750, OON73314.1, OON72904.1, OON72905.1, OON72906.1, OON72743.1, OON71549.1, OON71551.1 -> Mixed, incl. Oxidoreductase activity, acting on the aldehyde or oxo group of donors, disulfide as acceptor, and e3 binding domain
OON82814.1, OON82815.1, OON80991.1, B1H18_11805, OON80626.1, OON80081.1, OON80082.1, OON78834.1, OON78016.1, OON72134.1, OON72068.1, OON72069.1 -> Mostly uncharacterized, incl. Clavulanic acid biosynthesis, and mRNA catabolic process
OON82814.1, OON82815.1, OON80991.1, B1H18_11805, OON78016.1, OON72134.1 -> Mixed, incl. mRNA catabolic process, and Transcription cis-regulatory region binding
OON77700.1, OON77701.1, OON72904.1, OON72905.1, OON72906.1, OON72743.1, OON71549.1, OON71551.1 -> Oxidoreductase activity, acting on the aldehyde or oxo group of donors, disulfide as acceptor, and e3 binding domain
OON80626.1, OON80081.1, OON80082.1, OON72068.1, OON72069.1 -> Mixed, incl. Clavulanic acid biosynthesis, and NmrA-like family
OON82981.1, OON82600.1, OON78908.1, OON78909.1, OON78836.1 -> Mixed, incl. Phospholipid binding, and UvrD-like helicase, ATP-binding domain
OON82556.1, OON82960.1, OON81232.1, OON81233.1, OON81234.1, OON79205.1, OON79206.1, OON79303.1, OON79207.1, OON71879.1, OON71880.1, OON71899.1, OON71881.1 -> Mixed, incl. Phosphoesterase, and Deferrochelatase
OON79205.1, OON79206.1, OON79303.1, OON79207.1, OON71879.1, OON71880.1, OON71899.1 -> Mixed, incl. Deferrochelatase, and Response to copper ion
OON82556.1, OON82960.1, OON81232.1, OON81233.1, OON81234.1, OON71881.1 -> Mixed, incl. Phosphoesterase, and Protein of unknown function DUF3311
OON83015.1, OON82780.1, OON82847.1, OON82031.1, OON82032.1, OON82400.1, OON82325.1, OON82326.1, OON81893.1, OON81580.1, OON81588.1, OON81593.1, OON81896.1, B1H18_06370, OON81751.1, OON81823.1, OON81081.1, OON81082.1, OON80771.1, OON80962.1, OON80543.1, B1H18_13150, OON79719.1, OON78481.1, OON77954.1, OON77955.1, OON75339.1, OON75340.1, OON74685.1, OON74749.1, OON74686.1, OON74688.1, OON74689.1, OON73489.1, OON73456.1, OON73457.1, OON72426.1, OON72427.1, OON72457.1, OON72177.1, OON71726.1, OON71727.1 -> Mostly uncharacterized, incl. Tetracyclin repressor-like, C-terminal domain (WHG), and Glycosyl hydrolase family 46
OON83015.1, OON82780.1, OON82847.1, OON82325.1, OON82326.1, OON81893.1, OON81580.1, OON81588.1, OON81593.1, OON81896.1, B1H18_06370, OON81751.1, OON81823.1, OON80771.1, OON80962.1, OON80543.1, B1H18_13150, OON79719.1, OON78481.1, OON77954.1, OON77955.1, OON75339.1, OON75340.1, OON74685.1, OON74749.1, OON74686.1, OON74688.1, OON74689.1, OON72426.1, OON72427.1, OON72457.1, OON72177.1, OON71726.1, OON71727.1 -> Mostly uncharacterized, incl. Glycosyl hydrolase family 46, and LysR, substrate-binding
OON83015.1, OON82780.1, OON82847.1, OON82325.1, OON82326.1, OON81893.1, OON81580.1, OON81588.1, OON81593.1, OON81896.1, B1H18_06370, OON81751.1, OON81823.1, OON80771.1, OON80962.1, OON80543.1, B1H18_13150, OON79719.1, OON78481.1, OON77954.1, OON77955.1, OON75339.1, OON75340.1, OON72426.1, OON72427.1, OON72457.1, OON72177.1, OON71726.1, OON71727.1 -> Mostly uncharacterized, incl. Glycosyl hydrolase family 46, and LysR, substrate-binding
OON82780.1, OON82847.1, OON81893.1, OON81580.1, OON81588.1, OON81593.1, OON81896.1, B1H18_06370, OON81751.1, OON80771.1, OON80962.1, OON80543.1, B1H18_13150, OON79719.1, OON78481.1, OON75339.1, OON75340.1, OON72426.1, OON72427.1, OON72457.1, OON72177.1 -> Mixed, incl. Calcineurin-like phosphoesterase, and LysR, substrate-binding
OON82780.1, OON82847.1, OON81893.1, OON81580.1, OON81588.1, OON81593.1, OON81896.1, OON80771.1, B1H18_13150, OON78481.1, OON72177.1 -> Mixed, incl. LysR, substrate-binding, and Glycosyl hydrolase family 46
OON82780.1, OON81588.1, OON81593.1, OON81896.1, B1H18_13150, OON72177.1 -> Mixed, incl. Tetracyclin repressor-like, C-terminal domain (WHG), and LysR, substrate-binding
OON82847.1, OON81893.1, OON81580.1, OON80771.1, OON78481.1 -> Mixed, incl. Glycosyl hydrolase family 46, and Trypsin-like peptidase domain
B1H18_06370, OON81751.1, OON80543.1, OON79719.1, OON72426.1, OON72427.1, OON72457.1 -> Mixed, incl. Fusaric acid resistance protein-like, and Calcineurin-like phosphoesterase
OON83015.1, OON82325.1, OON82326.1, OON81823.1, OON77954.1, OON77955.1, OON71726.1, OON71727.1 -> Mixed, incl. Glycosyl hydrolase family 46, and Penicillin amidase type, A-knob
OON74685.1, OON74749.1, OON74686.1, OON74688.1, OON74689.1 -> Mixed, incl. Nucleotidyltransferase domain, and Acetyltransferase (GNAT) family
OON81081.1, OON81082.1, OON73489.1, OON73456.1, OON73457.1 -> Tetracyclin repressor-like, C-terminal domain (WHG), and Serine aminopeptidase, S33
OON83025.1, OON82777.1, OON83033.1, OON83034.1, OON83035.1, OON82855.1, OON82153.1, OON82445.1, OON81773.1, OON81952.1, OON81341.1, B1H18_08335, OON80526.1, OON77962.1, OON77963.1, OON77969.1, OON77970.1, OON77971.1, OON77972.1, OON78081.1, B1H18_17215, OON78039.1, OON75587.1, OON75588.1, OON75589.1, OON75416.1, OON74201.1, OON73440.1, OON73441.1, B1H18_27060, OON72422.1, OON72423.1, OON72431.1, OON71944.1, OON71640.1, OON71641.1, OON71666.1, OON71490.1, OON71514.1, OON71491.1, OON71492.1, OON71493.1, OON71494.1, OON71495.1, OON71497.1, OON71498.1, OON71499.1, OON71500.1, OON71501.1, OON71502.1 -> Mixed, incl. Methyltransferase type 11, and Uracil catabolic process
OON83025.1, OON82777.1, OON83035.1, OON82855.1, OON82153.1, OON82445.1, OON77962.1, OON77963.1, OON73440.1, OON73441.1, B1H18_27060, OON72422.1, OON72423.1, OON72431.1, OON71640.1, OON71641.1, OON71666.1, OON71490.1, OON71514.1, OON71491.1, OON71492.1, OON71493.1, OON71494.1, OON71495.1, OON71497.1, OON71498.1, OON71499.1, OON71500.1, OON71501.1, OON71502.1 -> Mixed, incl. Methyltransferase type 11, and Methyltransferase domain 25
OON83025.1, OON82777.1, OON83035.1, OON82855.1, OON82153.1, OON82445.1, OON77962.1, OON77963.1, OON73440.1, OON73441.1, B1H18_27060, OON71490.1, OON71514.1, OON71491.1, OON71492.1, OON71493.1, OON71494.1, OON71495.1, OON71497.1, OON71498.1, OON71499.1, OON71500.1, OON71501.1, OON71502.1 -> Mixed, incl. Methyltransferase type 11, and Methyltransferase domain 25
OON71490.1, OON71514.1, OON71491.1, OON71492.1, OON71493.1, OON71494.1, OON71495.1, OON71497.1, OON71498.1, OON71499.1, OON71500.1, OON71501.1, OON71502.1 -> Mixed, incl. Polyketide synthase, methyltransferase domain, and Nitrilotriacetate monooxygenase component A/pristinamycin IIA synthase subunit A
OON71514.1, OON71491.1, OON71492.1, OON71493.1, OON71494.1, OON71495.1 -> Mixed, incl. Nitrilotriacetate monooxygenase component A/pristinamycin IIA synthase subunit A, and 4Fe-4S single cluster domain of Ferredoxin I
OON71497.1, OON71498.1, OON71499.1, OON71500.1, OON71501.1, OON71502.1 -> Mixed, incl. Polyketide synthase, methyltransferase domain, and 4Fe-4S single cluster domain
OON83025.1, OON83035.1, OON82855.1, OON82445.1, OON77962.1, OON77963.1, B1H18_27060 -> Mixed, incl. ubiE/COQ5 methyltransferase family, and Demethylmenaquinone methyltransferase activity
OON83033.1, OON83034.1, OON81773.1, OON81952.1, OON81341.1, B1H18_08335, OON80526.1, OON77969.1, OON77970.1, OON77971.1, OON77972.1, OON78081.1, B1H18_17215, OON78039.1, OON75587.1, OON75588.1, OON75589.1, OON75416.1, OON74201.1, OON71944.1 -> Mixed, incl. Uracil catabolic process, and YjgF/YER057c/UK114 family
OON83033.1, OON83034.1, OON81773.1, OON81952.1, OON81341.1, B1H18_08335, OON80526.1, OON78039.1, OON75587.1, OON75588.1, OON75589.1, OON75416.1, OON74201.1, OON71944.1 -> Mixed, incl. Uracil catabolic process, and Senescence marker protein-30 (SMP-30)
OON83033.1, OON78039.1, OON75416.1, OON74201.1, OON71944.1 -> Uracil catabolic process
OON83034.1, OON81773.1, OON81952.1, OON81341.1, B1H18_08335, OON80526.1 -> Mixed, incl. Sodium Bile acid symporter family, and Uracil catabolic process
OON77970.1, OON77971.1, OON77972.1, OON78081.1, B1H18_17215 -> Mixed, incl. Amidohydrolase, and YjgF/YER057c/UK114 family
OON82962.1, OON82576.1, OON82668.1, OON83046.1, OON82880.1, OON82929.1, OON82115.1, OON82161.1, OON81171.1, OON81066.1, OON80875.1, OON80974.1, OON80544.1, OON80151.1, OON80152.1, OON80153.1, OON79588.1, OON78367.1, OON78017.1, OON77351.1, OON77352.1, OON76018.1, OON75591.1, OON75111.1, B1H18_23800, OON74965.1, OON73270.1, OON72977.1, OON72539.1, OON72339.1, OON72258.1, OON72229.1, OON72235.1, OON72050.1, OON72051.1, orn, OON71827.1, OON71846.1, OON71712.1, B1H18_32825, OON71409.1 -> Mixed, incl. DNA binding HTH domain, AraC-type, and Bacterial transcriptional activator domain
